Cell wall organisation > cell wall hydroxycinnamic acids > hydroxycinnamaldehyde dehydrogenase
Lonicera japonica, MapMan bin assignment (PLAZA 5.0)

Identifier: 21.5.1
Parent bin: Cell wall organisation > cell wall hydroxycinnamic acids

Genes assigned to this bin (2):
- Lj7A648T58
- Lj7A648T56
